One subsystem of AGORA2 Clostridium stercorarium subsp stercorarium DSM 8532, a genome-scale metabolic model of Clostridium stercorarium subsp stercorarium DSM 8532, version 2.01: 3 reactions and 5 genes.

- NAD+ + Prephenate → 3-(4-hydroxyphenyl)pyruvate + CO2 + NADH in the cytosol. prephenate dehydrogenase (EC 1.3.1.12), encoded by CLST_RS10860.
- 2-Oxoglutarate + L-tyrosine ⇌ 3-(4-hydroxyphenyl)pyruvate + L-glutamate in the cytosol. Tyrosine Transaminase (EC 2.6.1.1, 2.6.1.5, 2.6.1.57, 2.6.1.9), encoded by (CLST_RS07960 or CLST_RS04390) or ((CLST_RS11585 or CLST_RS01290) and CLST_RS01290).
- NADP+ + Prephenate → 3-(4-hydroxyphenyl)pyruvate + CO2 + NADPH in the cytosol. PrephenateNADP+ oxidoreductase(decarboxylating) (EC 1.3.1.13), encoded by CLST_RS10860.

Subsystem: Tyrosine metabolism